A KEGG organism pathway
Organism: Galeopterus variegatus (Sunda flying lemur) (Eukaryotes > Animals > Mammals > Dermoptera)
The steps and any description are KEGG's general ones. This genome's genes are matched to them by orthology.

[Interactions and regulation (reference wiring, genes placed by orthology)]
  KIT activates PIK3CD group (PIK3CD, PIK3CA, PIK3CB, PIK3R3, PIK3R2, PIK3R1), GRB2 and STAT5A/103595356 [STAT3]/103595352 [STAT5B].
  GRB2 activates SOS2.
  SOS2 activates HRAS/KRAS/NRAS.
  HRAS/KRAS/NRAS activates PIK3CD group and BRAF/RAF1/ARAF.
  PIK3CD group is linked to AKT3 group (AKT3, AKT1, AKT2, 103605698 [AKT]) via Phosphatidylinositol-3,4,5-trisphosphate.
  AKT3 group activates CHUK/IKBKB/IKBKG and MTOR by phosphorylation.
  AKT3 group inhibits BAD by phosphorylation.
  CHUK/IKBKB/IKBKG acts indirectly on NFKB1/RELA.
  MTOR activates RPS6KB2/RPS6KB1.
  MTOR inhibits EIF4EBP1.
  BRAF/RAF1/ARAF activates MAP2K1/MAP2K2 by phosphorylation.
  MAP2K1/MAP2K2 activates MAPK1/MAPK3 by phosphorylation.
  STAT5A/103595356 [STAT3]/103595352 [STAT5B] induces expression of PIM1/103582921 [PIM1] and PIM2.
  FLT3/103610970 [FLT3] activates PIK3CD group, GRB2 and STAT5A/103595356 [STAT3]/103595352 [STAT5B].
  FLT3/103610970 [FLT3] inhibits CEBPA and SPI1.
  SPI1 has lost its interaction with CD14, ITGAM and 103606901 [FCGR1A].
  CEBPA has lost its interaction with PER2.
  NRAS activates PIK3CD group and BRAF/RAF1/ARAF.
  KRAS activates PIK3CD group and BRAF/RAF1/ARAF.
  RUNX1 has lost its interaction with CSF1R, MPO and CSF2.
  RUNX1/RUNX1T1 inhibits CEBPA and SPI1.
  RUNX1/RUNX1T1 induces expression of JUP.
  JUP induces expression of CCND1, MYC and PPARD.
  JUP binds TCF7 group (TCF7, TCF7L1, TCF7L2, LEF1).
  SPI1 has lost its interaction with CSF1R.
  RARA/PML induces expression of CCNA1/CCNA2, JUP, RARA/ZBTB16 and MYC.
  RARA/PML inhibits SPI1.
  RARA/PML represses expression of CEBPE and BCL2A1.
  RARA/ZBTB16 induces expression of CCNA1/CCNA2 and JUP.
  RARA/ZBTB16 represses expression of DUSP6.

[Genes]
  103582921: serine/threonine-protein kinase pim-1 [K04702; EC 2.7.11.1]
  CSF1R (103585043): macrophage colony-stimulating factor 1 receptor [K05090; EC 2.7.10.1]
  GRB2 (103585172): growth factor receptor-bound protein 2 [K04364]
  PIK3R3 (103585463): LOW QUALITY PROTEIN: phosphatidylinositol 3-kinase regulatory subunit gamma [K02649]
  CEBPE (103585568): CCAAT/enhancer-binding protein epsilon [K10051]
  TCF7L1 (103585949): transcription factor 7-like 1 isoform X1 [K04490]
  BAD (103586204): bcl2 antagonist of cell death [K02158]
  PIK3CD (103586572): phosphatidylinositol 4,5-bisphosphate 3-kinase catalytic subunit delta isoform isoform X1 [K00922; EC 2.7.1.153]
  PIK3CA (103586784): phosphatidylinositol 4,5-bisphosphate 3-kinase catalytic subunit alpha isoform [K00922; EC 2.7.1.153]
  RUNX1 (103586963): runt-related transcription factor 1 isoform X1 [K08367]
  PIM1 (103587033): serine/threonine-protein kinase pim-1 [K04702; EC 2.7.11.1]
  MYC (103587820): myc proto-oncogene protein [K04377]
  PIK3CB (103587883): phosphatidylinositol 4,5-bisphosphate 3-kinase catalytic subunit beta isoform [K00922; EC 2.7.1.153]
  PML (103588070): protein PML isoform X1 [K10054; EC 2.3.2.-]
  CHUK (103588798): inhibitor of nuclear factor kappa-B kinase subunit alpha [K04467; EC 2.7.11.10]
  TCF7L2 (103589124): transcription factor 7-like 2 isoform X1 [K04491]
  JUP (103589174): junction plakoglobin [K10056]
  IKBKB (103589266): inhibitor of nuclear factor kappa-B kinase subunit beta [K07209; EC 2.7.11.10]
  MPO (103589313): myeloperoxidase [K10789; EC 1.11.2.2]
  NRAS (103589329): GTPase NRas [K07828]
  SOS2 (103589434): son of sevenless homolog 2 isoform X1 [K03099]
  PIM2 (103589442): serine/threonine-protein kinase pim-2 [K08806; EC 2.7.11.1]
  RPS6KB2 (103589982): ribosomal protein S6 kinase beta-2 isoform X1 [K04688; EC 2.7.11.1]
  CSF2 (103590058): granulocyte-macrophage colony-stimulating factor [K05427]
  PPARD (103590226): peroxisome proliferator-activated receptor delta isoform X1 [K04504]
  AKT3 (103590279): RAC-gamma serine/threonine-protein kinase [K04456; EC 2.7.11.1]
  RAF1 (103590618): RAF proto-oncogene serine/threonine-protein kinase [K04366; EC 2.7.11.1]
  SPI1 (103592089): transcription factor PU.1 isoform X1 [K09438]
  MAPK1 (103592192): mitogen-activated protein kinase 1 [K04371; EC 2.7.11.24]
  TCF7 (103592399): transcription factor 7 isoform X1 [K02620]
  PIK3R2 (103593683): phosphatidylinositol 3-kinase regulatory subunit beta [K02649]
  LEF1 (103593743): lymphoid enhancer-binding factor 1 isoform X1 [K04492]
  ARAF (103594183): serine/threonine-protein kinase A-Raf [K08845; EC 2.7.11.1]
  DUSP6 (103594326): dual specificity protein phosphatase 6 [K21946; EC 3.1.3.16, 3.1.3.48]
  ZBTB16 (103594594): zinc finger and BTB domain-containing protein 16 [K10055]
  RUNX1T1 (103594598): protein CBFA2T1 [K10053]
  RELA (103595334): transcription factor p65 [K04735]
  103595352: LOW QUALITY PROTEIN: signal transducer and activator of transcription 5B-like [K11224]
  STAT5A (103595355): signal transducer and activator of transcription 5A [K11223]
  103595356: signal transducer and activator of transcription 3 [K04692]
  RPS6KB1 (103595380): ribosomal protein S6 kinase beta-1 isoform X1 [K04688; EC 2.7.11.1]
  KIT (103595701): mast/stem cell growth factor receptor Kit isoform X1 [K05091; EC 2.7.10.1]
  MAP2K1 (103596129): dual specificity mitogen-activated protein kinase kinase 1 [K04368; EC 2.7.12.2]
  BRAF (103596180): serine/threonine-protein kinase B-raf isoform X1 [K04365; EC 2.7.11.1]
  AKT1 (103596384): RAC-alpha serine/threonine-protein kinase [K04456; EC 2.7.11.1]
  NFKB1 (103597025): nuclear factor NF-kappa-B p105 subunit [K02580]
  BCL2A1 (103597464): bcl-2-related protein A1 [K02162]
  AKT2 (103598325): RAC-beta serine/threonine-protein kinase isoform X1 [K04456; EC 2.7.11.1]
  CEBPA (103598950): CCAAT/enhancer-binding protein alpha [K09055]
  KRAS (103599501): GTPase KRas [K07827]
  MAP2K2 (103600170): dual specificity mitogen-activated protein kinase kinase 2 isoform X1 [K04369; EC 2.7.12.2]
  MAPK3 (103600324): mitogen-activated protein kinase 3 [K04371; EC 2.7.11.24]
  MTOR (103601062): serine/threonine-protein kinase mTOR isoform X1 [K07203; EC 2.7.11.1]
  CD14 (103601449): monocyte differentiation antigen CD14 [K04391]
  PER2 (103601506): period circadian protein homolog 2 [K02633]
  CCNA1 (103602373): cyclin-A1 [K06627]
  FLT3 (103603769): receptor-type tyrosine-protein kinase FLT3 [K05092; EC 2.7.10.1]
  IKBKG (103604367): NF-kappa-B essential modulator [K07210]
  103605698: RAC-gamma serine/threonine-protein kinase-like [K04456; EC 2.7.11.1]
  EIF4EBP1 (103606198): eukaryotic translation initiation factor 4E-binding protein 1 [K07205]
  103606901: LOW QUALITY PROTEIN: high affinity immunoglobulin gamma Fc receptor I-like [K06498]
  CCND1 (103607082): G1/S-specific cyclin-D1 [K04503]
  RARA (103607734): retinoic acid receptor alpha isoform X1 [K08527]
  CCNA2 (103608004): cyclin-A2 [K06627]
  PIK3R1 (103608454): phosphatidylinositol 3-kinase regulatory subunit alpha isoform X1 [K02649]
  ITGAM (103610124): integrin alpha-M [K06461]
  HRAS (103610513): GTPase HRas isoform X1 [K02833]
  103610970: receptor-type tyrosine-protein kinase FLT3-like [K05092; EC 2.7.10.1]

[Compounds on the reference map, across all species]
Phosphatidylinositol-3,4,5-trisphosphate

The pathway described above: Acute myeloid leukemia - Galeopterus variegatus (Sunda flying lemur)
KEGG pathway gvr05221
Class: Human Diseases > Cancer: specific types

Acute myeloid leukemia (AML) is a disease that is characterized by uncontrolled proliferation of clonal neoplastic cells and accumulation in the bone marrow of blasts with an impaired differentiation program. AML accounts for approximately 80% of all adult leukemias and remains the most common cause of leukemia death. Two major types of genetic events have been described that are crucial for leukemic transformation. A proposed necessary first event is disordered cell growth and upregulation of cell survival genes. The most common of these activating events were observed in the RTK Flt3, in N-Ras and K-Ras, in Kit, and sporadically in other RTKs. Alterations in myeloid transcription factors governing hematopoietic differentiation provide second necessary event for leukemogenesis. Transcription factor fusion proteins such as AML-ETO, PML-RARalpha or PLZF-RARalpha block myeloid cell differentiation by repressing target genes. In other cases, the transcription factors themselves are mutated.

[Diseases]
  Acute myeloid leukemia (H00003)

[Related pathways]
  MAPK signaling pathway; Cell cycle; mTOR signaling pathway; PI3K-Akt signaling pathway; Apoptosis; JAK-STAT signaling pathway; Hematopoietic cell lineage
